Organism: secondary endosymbiont of Heteropsylla cubana. Proteins placed by automatic annotation (unreviewed entries).

Sub-pathway: UDP-4-deoxy-4-formamido-beta-L-arabinose from UDP-alpha-D-glucuronate
Step 1 of 3: UDP-glucuronic acid oxidase (UDP-4-keto-hexauronic acid decarboxylating) (EC 1.1.1.305); UDP-4-amino-4-deoxy-L-arabinose formyltransferase (EC 2.1.2.13). Genes: arnA (A35E_00191, J3TGF2)
  UDP-alpha-D-glucuronate + NAD(+) = UDP-beta-L-threo-pentopyranos-4-ulose + CO2 + NADH [RHEA:24702]
  UDP-4-amino-4-deoxy-beta-L-arabinose + (6R)-10-formyltetrahydrofolate = UDP-4-deoxy-4-formamido-beta-L-arabinose + (6S)-5,6,7,8-tetrahydrofolate + H(+) [RHEA:24706]

Pathway: UDP-4-deoxy-4-formamido-beta-L-arabinose biosynthesis (nucleotide-sugar biosynthesis) in secondary endosymbiont of Heteropsylla cubana.
